pentose phosphate pathway (non-oxidative branch) II in Globisporangium ultimum
Subsystem of 16bestgem Pythium ultimum, a genome-scale metabolic model of Globisporangium ultimum. It holds 5 reactions and 13 genes.

reaction | equation | compartment | EC | gene rule | PMID
SEDOBISALDOL-RXN: Sedoheptulose 1,7-bisphosphate D-glyceraldehyde-3-phosphate-lyase | D-sedoheptulose 1,7-bisphosphate <-> glycerone phosphate + D-erythrose 4-phosphate | cytosol | - | (PYU1_T011149) or (PYU1_T000572) or (PYU1_T007020 and PYU1_T001826 and PYU1_T001726) or (PYU1_T008528) or (PYU1_T006743) or (PYU1_T004160) or (PYU1_T007020) | -
2TRANSKETO-RXN: D-Fructose 6-phosphate:D-glyceraldehyde-3-phosphate glycolaldehyde transferase | D-erythrose 4-phosphate + D-xylulose 5-phosphate <-> β-D-fructofuranose 6-phosphate + D-glyceraldehyde 3-phosphate | cytosol | - | PYU1_T005661 | -
1TRANSKETO-RXN: Sedoheptulose-7-phosphate:D-glyceraldehyde-3-phosphate | D-sedoheptulose 7-phosphate + D-glyceraldehyde 3-phosphate <-> D-ribose 5-phosphate + D-xylulose 5-phosphate | cytosol | - | PYU1_T005661 | -
RIB5PISOM-RXN: D-Ribose-5-phosphate ketol-isomerase | D-ribose 5-phosphate <-> D-ribulose 5-phosphate | cytosol | - | (PYU1_T007486) or (PYU1_T009816) or (PYU1_T010956) | -
RIBULP3EPIM-RXN: D-Ribulose-5-phosphate 3-epimerase | D-ribulose 5-phosphate <-> D-xylulose 5-phosphate | cytosol | - | PYU1_T007726 | -

Genes: PYU1_T005661, PYU1_T007486, PYU1_T009816, PYU1_T010956, PYU1_T007726, PYU1_T011149, PYU1_T000572, PYU1_T007020, PYU1_T001826, PYU1_T001726, PYU1_T008528, PYU1_T006743, PYU1_T004160